One carbon pool by folate - Rubrobacter tropicus
KEGG pathway rub00670
Organism: Rubrobacter tropicus (Prokaryotes > Bacteria > Actinomycetota > Rubrobacter)
The steps and any description are KEGG's general ones. This genome's genes are matched to them by orthology.
Class: Metabolism > Metabolism of cofactors and vitamins

## C1-unit interconversion, prokaryotes (module M00140, complete in this genome)
(1) Tetrahydrofolate <=> 5,10-Methylenetetrahydrofolate. 5,10-Methylenetetrahydrofolate + Glycine + H2O <=> Tetrahydrofolate + L-Serine (R00945, EC 2.1.2.1). Catalysed by glycine hydroxymethyltransferase: GBA63_11630.
(2) 5,10-Methylenetetrahydrofolate <=> 5,10-Methenyltetrahydrofolate. 5,10-Methylenetetrahydrofolate + NADP+ <=> 5,10-Methenyltetrahydrofolate + NADPH (R01220, EC 1.5.1.5). Catalysed by methylenetetrahydrofolate dehydrogenase (NADP+) / methenyltetrahydrofolate cyclohydrolase: folD (GBA63_11895).
(3) 5,10-Methenyltetrahydrofolate <=> 10-Formyltetrahydrofolate. 5,10-Methenyltetrahydrofolate + H2O <=> 10-Formyltetrahydrofolate + H+ (R01655, EC 3.5.4.9). Catalysed by methylenetetrahydrofolate dehydrogenase (NADP+) / methenyltetrahydrofolate cyclohydrolase: folD.
(4) 10-Formyltetrahydrofolate <=> Tetrahydrofolate. Tetrahydrofolate + Formate + ATP <=> ADP + Orthophosphate + 10-Formyltetrahydrofolate (R00943, EC 6.3.4.3). Catalysed by formate--tetrahydrofolate ligase: GBA63_03830.

## Betaine biosynthesis, choline => betaine (module M00555, complete in this genome)
(1) Choline => Betaine aldehyde. Choline + NAD+ <=> Betaine aldehyde + NADH + H+ (R08557, EC 1.1.1.1). Catalysed by choline dehydrogenase: GBA63_03860. Alternatively: Choline + NADP+ <=> Betaine aldehyde + NADPH + H+ (R08558, EC 1.1.1.1). Catalysed by choline dehydrogenase: GBA63_03860.
(2) Betaine aldehyde => Betaine. Betaine aldehyde + NAD+ + H2O <=> Betaine + NADH + 2 H+ (R02565, EC 1.2.1.8). Catalysed by betaine-aldehyde dehydrogenase: GBA63_16435. Alternatively: Betaine aldehyde + NADP+ + H2O <=> Betaine + NADPH + 2 H+ (R02566, EC 1.2.1.8). Catalysed by betaine-aldehyde dehydrogenase: GBA63_16435.

## Cysteine biosynthesis, homocysteine + serine => cysteine (module M00338, complete in this genome)
(1) L-Serine + L-Homocysteine => L-Cystathionine. L-Serine + L-Homocysteine <=> L-Cystathionine + H2O (R01290, EC 4.2.1.22). Catalysed by cystathionine beta-synthase: GBA63_01480.
(2) L-Cystathionine => L-Cysteine. L-Cystathionine + H2O <=> L-Cysteine + Ammonia + 2-Oxobutanoate (R01001, EC 4.4.1.1). Catalysed by cystathionine gamma-lyase: GBA63_01475.

## Methionine degradation (module M00035, partly present)
(1) L-Methionine => S-Adenosyl-L-methionine. Orthophosphate + Diphosphate + S-Adenosyl-L-methionine <=> ATP + L-Methionine + H2O (R00177, EC 2.5.1.6). Catalysed by S-adenosylmethionine synthetase: GBA63_10555.
(2) S-Adenosyl-L-methionine => S-Adenosyl-L-homocysteine. Reaction R04858. No gene is listed for this step.
(3) S-Adenosyl-L-homocysteine => L-Homocysteine. S-Adenosyl-L-homocysteine + H2O <=> Adenosine + L-Homocysteine (R00192, EC 3.13.2.1). Catalysed by adenosylhomocysteinase: GBA63_00540, GBA63_12790, GBA63_20605.
(4) L-Serine + L-Homocysteine => L-Cystathionine. Reaction R01290 (GBA63_01480), as in step 1 of module M00338.

## Further reactions
Tetrahydrofolate + N,N-Dimethylglycine => 5,10-Methylenetetrahydrofolate + Sarcosine. N,N-Dimethylglycine + Tetrahydrofolate + Oxygen <=> Sarcosine + 5,10-Methylenetetrahydrofolate + Hydrogen peroxide (R01564, EC 1.5.3.10). Catalysed by dimethylglycine oxidase: GBA63_03815.
5-Methyltetrahydrofolate <=> Tetrahydrofolate. 5-Methyltetrahydrofolate + L-Homocysteine <=> Tetrahydrofolate + L-Methionine (R00946, EC 2.1.1.13). Catalysed by 5-methyltetrahydrofolate--homocysteine methyltransferase: metH (GBA63_06510); methionine synthase / methylenetetrahydrofolate reductase (NADH): GBA63_06515.
Tetrahydrofolate <=> 5,10-Methylenetetrahydrofolate. [Protein]-S8-aminomethyldihydrolipoyllysine + Tetrahydrofolate <=> Dihydrolipoylprotein + 5,10-Methylenetetrahydrofolate + Ammonia (R04125, EC 2.1.2.10). Catalysed by glycine cleavage system T protein (aminomethyltransferase): GBA63_03835, gcvT (GBA63_21520).
5,10-Methylenetetrahydrofolate <=> Tetrahydrofolate. 5,10-Methylenetetrahydrofolate + dUMP + NADPH + H+ <=> Tetrahydrofolate + dTMP + NADP+ (R06613, EC 2.1.1.148). Catalysed by thymidylate synthase (FAD): thyX (GBA63_03200).
5,10-Methylenetetrahydrofolate => 5-Methyltetrahydrofolate. 5-Methyltetrahydrofolate + NAD+ <=> 5,10-Methylenetetrahydrofolate + NADH + H+ (R07168, EC 1.5.1.54). Catalysed by methylenetetrahydrofolate reductase (NADH): GBA63_03825; methionine synthase / methylenetetrahydrofolate reductase (NADH): GBA63_06515.
5,10-Methenyltetrahydrofolate => Folinic acid. Folinic acid <=> 5,10-Methenyltetrahydrofolate + H2O (R02300, EC 2.1.2.10). Catalysed by glycine cleavage system T protein (aminomethyltransferase): GBA63_03835, gcvT.
Folinic acid => 5,10-Methenyltetrahydrofolate. ATP + Folinic acid + H+ <=> ADP + Orthophosphate + 5,10-Methenyltetrahydrofolate (R02301, EC 6.3.3.2). Catalysed by 5-formyltetrahydrofolate cyclo-ligase: GBA63_11890.
5,10-Methenyltetrahydrofolate => Tetrahydrofolate. 5'-Phosphoribosylglycinamide + 5,10-Methenyltetrahydrofolate + H2O <=> 5'-Phosphoribosyl-N-formylglycinamide + Tetrahydrofolate (R04326, EC 2.1.2.2). Catalysed by phosphoribosylglycinamide formyltransferase 1: purN (GBA63_07375).
10-Formyltetrahydrofolate => Tetrahydrofolate. 10-Formyltetrahydrofolate + H2O <=> Formate + Tetrahydrofolate (R00944, EC 3.5.1.10). Catalysed by formyltetrahydrofolate deformylase: purU (GBA63_08350).
10-Formyltetrahydrofolate <=> Tetrahydrofolate. 10-Formyltetrahydrofolate + 5'-Phosphoribosylglycinamide <=> Tetrahydrofolate + 5'-Phosphoribosyl-N-formylglycinamide (R04325, EC 2.1.2.2). Catalysed by phosphoribosylglycinamide formyltransferase 1: purN.
10-Formyltetrahydrofolate <=> Tetrahydrofolate. 10-Formyltetrahydrofolate + 1-(5'-Phosphoribosyl)-5-amino-4-imidazolecarboxamide <=> Tetrahydrofolate + 1-(5'-Phosphoribosyl)-5-formamido-4-imidazolecarboxamide (R04560, EC 2.1.2.3). Catalysed by phosphoribosylaminoimidazolecarboxamide formyltransferase / IMP cyclohydrolase: purH (GBA63_07380).

## Other genes on the map
GBA63_21530: aminomethyl-transferring glycine dehydrogenase subunit GcvPA [K00282; EC 1.4.4.2]
GBA63_21525: aminotransferase class V-fold PLP-dependent enzyme [K00283; EC 1.4.4.2]
GBA63_03320: FAD-binding protein [K00382; EC 1.8.1.4]
gcvH (GBA63_21515): glycine cleavage system protein GcvH [K02437]

## Modules complete in this genome
C1-unit interconversion, prokaryotes (M00140)
Cysteine biosynthesis, homocysteine + serine => cysteine (M00338)
Betaine biosynthesis, choline => betaine (M00555)
Glycine cleavage system (M00621)
